A KEGG organism pathway
Organism: Gloeomargaritales cyanobacterium VI4D9 (Prokaryotes > Bacteria > Cyanobacteriota > unclassified Gloeomargaritales)
Derived from the reference map by orthology, which does not show that the pathway is active here.
Only part of this genome's gene assignments is listed here.

Reactions:
dTDP-glucose => dTDP-4-oxo-6-deoxy-D-glucose. dTDP-glucose <=> dTDP-4-oxo-6-deoxy-D-glucose + H2O (R06513, EC 4.2.1.46). Catalysed by dTDP-glucose 4,6-dehydratase: LQF76_07570.

The pathway described above: Biosynthesis of vancomycin group antibiotics - Gloeomargaritales cyanobacterium VI4D9
KEGG pathway gcy01055
Class: Metabolism > Metabolism of terpenoids and polyketides
